Organism: Dechloromonas denitrificans. Proteins placed by automatic annotation (unreviewed entries).

Sub-pathway: 7,8-diaminononanoate from 8-amino-7-oxononanoate (SAM route)
Step 1 of 1: adenosylmethionine--8-amino-7-oxononanoate transaminase (EC 2.6.1.62). Genes: bioA (AT959_02420, A0A133XNQ3)
  (8S)-8-amino-7-oxononanoate + S-adenosyl-L-methionine = S-adenosyl-4-methylsulfanyl-2-oxobutanoate + (7R,8S)-7,8-diammoniononanoate [RHEA:16861]

Sub-pathway: biotin from 7,8-diaminononanoate
Step 1 of 2: dethiobiotin synthase (EC 6.3.3.3). Genes: bioD (AT959_02455, A0A133XNP4)
  (7R,8S)-7,8-diammoniononanoate + CO2 + ATP = (4R,5S)-dethiobiotin + ADP + phosphate + 3 H(+) [RHEA:15805]
Step 2 of 2: biotin synthase (EC 2.8.1.6). Genes: bioB (AT959_04885, A0A133XL71)
  (4R,5S)-dethiobiotin + (sulfur carrier)-SH + 2 reduced [2Fe-2S]-[ferredoxin] + 2 S-adenosyl-L-methionine = (sulfur carrier)-H + biotin + 2 5'-deoxyadenosine + 2 L-methionine + 2 oxidized [2Fe-2S]-[ferredoxin] [RHEA:22060]

Not placed at a step:
Member: malonyl-[acyl-carrier protein] O-methyltransferase (EC 2.1.1.197). Genes: bioC (AT959_04890, A0A133XLB8), bioC (AT959_02450, A0A133XNR2)
  malonyl-[ACP] + S-adenosyl-L-methionine = malonyl-[ACP] methyl ester + S-adenosyl-L-homocysteine [RHEA:17105]
Member: 8-amino-7-oxononanoate synthase (EC 2.3.1.47). Genes: bioF (AT959_02440, A0A133XNP5)
  6-carboxyhexanoyl-[ACP] + L-alanine + H(+) = (8S)-8-amino-7-oxononanoate + holo-[ACP] + CO2 [RHEA:42288]

Pathway: biotin biosynthesis (cofactor biosynthesis) in Dechloromonas denitrificans.
